Organism: Mycolicibacterium rutilum. Proteins placed by automatic annotation (unreviewed entries).

Sub-pathway: L-ectoine from L-aspartate 4-semialdehyde
Step 1 of 3: diaminobutyrate--2-oxoglutarate transaminase (EC 2.6.1.76). Genes: SAMN04489835_5772 (A0A1H6M5A0)
  L-2,4-diaminobutanoate + 2-oxoglutarate = L-aspartate 4-semialdehyde + L-glutamate [RHEA:11160]
Step 2 of 3: diaminobutyrate acetyltransferase (EC 2.3.1.178). Genes: ectA (SAMN04489835_5771, A0A1H6M0Z9)
  L-2,4-diaminobutanoate + acetyl-CoA = (2S)-4-acetamido-2-aminobutanoate + CoA + H(+) [RHEA:16901]
Step 3 of 3: ectoine synthase (EC 4.2.1.108). Genes: ectC (SAMN04489835_5773, A0A1H6M503)
  (2S)-4-acetamido-2-aminobutanoate = L-ectoine + H2O [RHEA:17281]

Pathway: ectoine biosynthesis (amine and polyamine biosynthesis) in Mycolicibacterium rutilum.
